L-lysine degradation via saccharopine pathway in Zymoseptoria tritici IPO323

Class: Amino-acid degradation. Proteins placed by automatic annotation (unreviewed entries).

Other members. Genes: KGD2 (MYCGRDRAFT_111309, F9XNC8)
